Propanoate degradation in Sphaerotilus montanus

Class: Organic acid metabolism. Proteins placed by automatic annotation (unreviewed entries).

Member: aconitate hydratase (EC 4.2.1.3); 2-methylisocitrate dehydratase (EC 4.2.1.99). Genes: BDD16_003011 (A0A7Y9R2H6)
  citrate = D-threo-isocitrate [RHEA:10336]
  (2S,3R)-3-hydroxybutane-1,2,3-tricarboxylate = 2-methyl-cis-aconitate + H2O [RHEA:17941]
